2763656.3 (emmamglass/ProbioticsAndWomensHealth): Phenylalanine metabolism
Organism: Guopingia tenuis
10 reactions and 18 genes.
The model file names no subsystems; reactions are grouped by the subsystem or pathway that their identifiers have in BiGG, VMH, KEGG or MetaCyc, so a group may be only a fragment of its pathway.
The model names genes by KEGG entries, such as ncl:C5F47_03530. These are probably homologs, not this organism's own genes.

1. 2-hydroxy-6-ketononotrienedioate hydrolase (rxn04604_c), EC 3.7.1.-, 3.7.1.14
   2-Hydroxy-6-ketononatrienedioate + H2O -> Fumarate + Oxopent-4-enoate + H+  (cytosol)
   Genes: ncl:C5F47_03530 or nev:NTE_00442

2. 2-oxopent-4-enoate hydratase (rxn01893_c), EC 4.2.1.80
   Oxopent-4-enoate + H2O <-> 4-Hydroxy-2-oxovalerate  (cytosol)

3. 4-Hydroxy-2-Oxopentanoate Pyruvate-Lyase (Acetaldehyde-Forming) (rxn00540_c), EC 4.1.3.39
   Pyruvate + Acetaldehyde <-> 4-Hydroxy-2-oxovalerate  (cytosol)
   Genes: bsa:Bacsa_0074

4. 2-phenylacetamide amidohydrolase (rxn32389_c), EC 3.5.1.4
   2-Phenylacetamide + H2O + H+ <-> NH3 + PACT  (cytosol)
   Genes: lagg:B0E33_10030 or pnp:IJ22_40090 or vei:Veis_0353 or mtai:Mtai_v1c08730

5. Phenylacetate-Coa Ligase (rxn30045_c), EC 6.2.1.30
   CoA + PACT + ATP -> PPi + AMP + Phenylacetyl-CoA + 2 H+  (cytosol)
   Genes: dwd:DSCW_47150 or dalk:DSCA_28400 or dba:Dbac_1405 or cmiu:B1H56_02365 or cmiu:B1H56_03290 or ome:OLMES_2102

6. R09840 (rxn16681_c), EC 3.1.2.-
   H2O + Phenylacetyl-CoA -> 2-phenylacetate + CoA + H+  (cytosol)
   Genes: amic:Ami3637_14460 or euc:EC1_17990

7. Phenylalanine Transaminase (rxn38254_c), EC 2.6.1.1, 2.6.1.5, 2.6.1.57
   Phenylpyruvate + L-Glutamate <-> L-Phenylalanine + 2-Oxoglutarate  (cytosol)
   Genes: cmiu:B1H56_08455 or cmiu:B1H56_14150

8. N-Benzoylglycine amidohydrolase (rxn01037_c), EC 3.5.1.32
   Hippurate + H2O <-> Glycine + Benzoate  (cytosol)
   Genes: hhm:BN341_11590

9. 2,3-dihydroxypheylpropionate 1,2-dioxygenase (rxn03038_c), EC 1.13.11.16
   O2 + 2,3-Dihydroxyphenylpropanoate -> H+ + 2-Hydroxy-6-oxonona-2,4-diene-1,9-dioate  (cytosol)

10. 2-Hydroxy-6-Oxonona-2,4-Diene-1,9-Dioate Succinylhydrolase (rxn01895_c), EC 3.7.1.-, 3.7.1.14
   2-Hydroxy-6-oxonona-2,4-diene-1,9-dioate + H2O -> Succinate + H+ + Oxopent-4-enoate  (cytosol)
   Genes: ncl:C5F47_03530 or nev:NTE_00442